Peptidoglycan biosynthesis in Candidatus Hakubella thermalkaliphila

Class: Cell wall biogenesis. Proteins placed by automatic annotation (unreviewed entries).

Member: D-alanine--D-alanine ligase (EC 6.3.2.4). Genes: ddl (HKBW3S33_01024, A0A6V8NNX7), ddl (HKBW3S34_01532, A0A6V8PD47), ddl (HKBW3S34_00053, A0A6V8Q0Y3)
  2 D-alanine + ATP = D-alanyl-D-alanine + ADP + phosphate + H(+) [RHEA:11224]
Member: UDP-N-acetylmuramate dehydrogenase (EC 1.3.1.98). Genes: murB (HKBW3S34_01093, A0A6V8NTC4), murB (HKBW3S33_01708, A0A6V8NZK6)
  UDP-N-acetyl-alpha-D-muramate + NADP(+) = UDP-N-acetyl-3-O-(1-carboxyvinyl)-alpha-D-glucosamine + NADPH + H(+) [RHEA:12248]
Member: glutamate racemase (EC 5.1.1.3). Genes: murI (HKBW3S34_01716, A0A6V8PIL2)
  L-glutamate = D-glutamate [RHEA:12813]
Member: UDP-N-acetylmuramoyl-L-alanine--D-glutamate ligase (EC 6.3.2.9). Genes: murD (HKBW3S34_01845, A0A6V8NGR3), HKBW3S33_01800 (A0A6V8P6X6)
  UDP-N-acetyl-alpha-D-muramoyl-L-alanine + D-glutamate + ATP = UDP-N-acetyl-alpha-D-muramoyl-L-alanyl-D-glutamate + ADP + phosphate + H(+) [RHEA:16429]
Member: UDP-N-acetylglucosamine 1-carboxyvinyltransferase (EC 2.5.1.7). Genes: murA (HKBW3S33_01470, A0A6V8P6U3), murA (HKBW3S34_01229, A0A6V8PDC8)
  phosphoenolpyruvate + UDP-N-acetyl-alpha-D-glucosamine = UDP-N-acetyl-3-O-(1-carboxyvinyl)-alpha-D-glucosamine + phosphate [RHEA:18681]
Member: UDP-N-acetylmuramate--L-alanine ligase (EC 6.3.2.8). Genes: murC (HKBW3S34_01094, A0A6V8NXT8)
  UDP-N-acetyl-alpha-D-muramate + L-alanine + ATP = UDP-N-acetyl-alpha-D-muramoyl-L-alanine + ADP + phosphate + H(+) [RHEA:23372]
Member: UDP-N-acetylmuramoyl-L-alanyl-D-glutamate--2,6-diaminopimelate ligase (EC 6.3.2.13). Genes: murE (HKBW3S33_01001, A0A6V8P4N4), murE (HKBW3S34_01099, A0A6V8PXT4)
  UDP-N-acetyl-alpha-D-muramoyl-L-alanyl-D-glutamate + meso-2,6-diaminopimelate + ATP = UDP-N-acetyl-alpha-D-muramoyl-L-alanyl-gamma-D-glutamyl-meso-2,6-diaminopimelate + ADP + phosphate + H(+) [RHEA:23676]
Member: peptidoglycan glycosyltransferase (EC 2.4.99.28). Genes: rodA (HKBW3S33_00732, A0A6V8P3Y4), rodA (HKBW3S34_00236, A0A6V8PEP7)
  [GlcNAc-(1->4)-Mur2Ac(oyl-L-Ala-gamma-D-Glu-L-Lys-D-Ala-D-Ala)](n)-di-trans,octa-cis-undecaprenyl diphosphate + beta-D-GlcNAc-(1->4)-Mur2Ac(oyl-L-Ala-gamma-D-Glu-L-Lys-D-Ala-D-Ala)-di-trans,octa-cis-undecaprenyl diphosphate = [GlcNAc-(1->4)-Mur2Ac(oyl-L-Ala-gamma-D-Glu-L-Lys-D-Ala-D-Ala)](n+1)-di-trans,octa-cis-undecaprenyl diphosphate + di-trans,octa-cis-undecaprenyl diphosphate + H(+) [RHEA:23708]
Member: UDP-N-acetylmuramoyl-tripeptide--D-alanyl-D-alanine ligase (EC 6.3.2.10). Genes: murF (HKBW3S34_01098, A0A6V8PD06)
  D-alanyl-D-alanine + UDP-N-acetyl-alpha-D-muramoyl-L-alanyl-gamma-D-glutamyl-meso-2,6-diaminopimelate + ATP = UDP-N-acetyl-alpha-D-muramoyl-L-alanyl-gamma-D-glutamyl-meso-2,6-diaminopimeloyl-D-alanyl-D-alanine + ADP + phosphate + H(+) [RHEA:28374]
Member: phospho-N-acetylmuramoyl-pentapeptide-transferase (EC 2.7.8.13). Genes: mraY (HKBW3S34_01097, A0A6V8NU41)
  UDP-N-acetyl-alpha-D-muramoyl-L-alanyl-gamma-D-glutamyl-meso-2,6-diaminopimeloyl-D-alanyl-D-alanine + di-trans,octa-cis-undecaprenyl phosphate = di-trans,octa-cis-undecaprenyl diphospho-N-acetyl-alpha-D-muramoyl-L-alanyl-D-glutamyl-meso-2,6-diaminopimeloyl-D-alanyl-D-alanine + UMP [RHEA:28386]
Member: undecaprenyldiphospho-muramoylpentapeptide beta-N-acetylglucosaminyltransferase (EC 2.4.1.227). Genes: murG (HKBW3S34_01095, A0A6V8PBU2)
  di-trans,octa-cis-undecaprenyl diphospho-N-acetyl-alpha-D-muramoyl-L-alanyl-D-glutamyl-meso-2,6-diaminopimeloyl-D-alanyl-D-alanine + UDP-N-acetyl-alpha-D-glucosamine = di-trans,octa-cis-undecaprenyl diphospho-[N-acetyl-alpha-D-glucosaminyl-(1->4)]-N-acetyl-alpha-D-muramoyl-L-alanyl-D-glutamyl-meso-2,6-diaminopimeloyl-D-alanyl-D-alanine + UDP + H(+) [RHEA:31227]
Other members. Genes: murJ (HKBW3S33_00806, A0A6V8P504), murJ (HKBW3S34_00849, A0A6V8PB62), HKBW3S34_01186 (A0A6V8Q2R5)
